Lipoprotein biosynthesis (diacylglyceryl transfer) in Leptobacterium flavescens

Class: Protein modification. Proteins placed by automatic annotation (unreviewed entries).

Member: phosphatidylglycerol--prolipoprotein diacylglyceryl transferase (EC 2.5.1.145). Genes: lgt (GWK08_17740, A0A6P0UX47)
  L-cysteinyl-[prolipoprotein] + a 1,2-diacyl-sn-glycero-3-phospho-(1'-sn-glycerol) = an S-1,2-diacyl-sn-glyceryl-L-cysteinyl-[prolipoprotein] + sn-glycerol 1-phosphate + H(+) [RHEA:56712]
